A KEGG organism pathway
Organism: Achromobacter sp. B7 (Prokaryotes > Bacteria > Betaproteobacteria > Achromobacter)
The steps and any description are KEGG's general ones. This genome's genes are matched to them by orthology.

## Reaction sequence 1
1. D-Fructose 6-phosphate => D-Glucosamine 6-phosphate. L-Glutamine + D-Fructose 6-phosphate <=> L-Glutamate + D-Glucosamine 6-phosphate (R00768, EC 2.6.1.16). Catalysed by glutamine---fructose-6-phosphate transaminase (isomerizing): glmS (DVB37_01115).
2. D-Glucosamine 6-phosphate <=> alpha-D-Glucosamine 1-phosphate. alpha-D-Glucosamine 1-phosphate <=> D-Glucosamine 6-phosphate (R02060, EC 5.4.2.10). Catalysed by phosphoglucosamine mutase: DVB37_20990.
3. alpha-D-Glucosamine 1-phosphate => N-Acetyl-alpha-D-glucosamine 1-phosphate. Acetyl-CoA + alpha-D-Glucosamine 1-phosphate <=> CoA + N-Acetyl-alpha-D-glucosamine 1-phosphate (R05332, EC 2.3.1.157). Catalysed by bifunctional UDP-N-acetylglucosamine pyrophosphorylase / glucosamine-1-phosphate N-acetyltransferase: glmU (DVB37_01085).
4. N-Acetyl-alpha-D-glucosamine 1-phosphate => UDP-N-acetyl-alpha-D-glucosamine. UTP + N-Acetyl-alpha-D-glucosamine 1-phosphate <=> Diphosphate + UDP-N-acetyl-alpha-D-glucosamine (R00416, EC 2.7.7.23). Catalysed by bifunctional UDP-N-acetylglucosamine pyrophosphorylase / glucosamine-1-phosphate N-acetyltransferase: glmU.
5. UDP-N-acetyl-alpha-D-glucosamine => UDP-N-acetyl-3-(1-carboxyvinyl)-D-glucosamine. Phosphoenolpyruvate + UDP-N-acetyl-alpha-D-glucosamine <=> UDP-N-acetyl-3-(1-carboxyvinyl)-D-glucosamine + Orthophosphate (R00660, EC 2.5.1.7). Catalysed by UDP-N-acetylglucosamine 1-carboxyvinyltransferase: murA (DVB37_00905), DVB37_15415.
6. UDP-N-acetyl-3-(1-carboxyvinyl)-D-glucosamine => UDP-N-acetylmuramate. UDP-N-acetylmuramate + NAD+ <=> UDP-N-acetyl-3-(1-carboxyvinyl)-D-glucosamine + NADH + H+ (R03191, EC 1.3.1.98). Catalysed by UDP-N-acetylmuramate dehydrogenase: DVB37_04800. Alternatively: UDP-N-acetylmuramate + NADP+ <=> UDP-N-acetyl-3-(1-carboxyvinyl)-D-glucosamine + NADPH + H+ (R03192, EC 1.3.1.98). Catalysed by UDP-N-acetylmuramate dehydrogenase: DVB37_04800.

## Reaction sequence 2
1. 1,6-Anhydro-N-acetyl-beta-muramate => N-Acetylmuramic acid 6-phosphate. ATP + 1,6-Anhydro-N-acetyl-beta-muramate + H2O <=> ADP + N-Acetylmuramic acid 6-phosphate (R12755, EC 2.7.1.170). Catalysed by anhydro-N-acetylmuramic acid kinase: DVB37_02820.
2. N-Acetylmuramic acid 6-phosphate => N-Acetylmuramate. N-Acetylmuramic acid 6-phosphate + H2O <=> N-Acetylmuramate + Orthophosphate (R11785, EC 3.1.3.105). Catalysed by N-acetyl-D-muramate 6-phosphate phosphatase: DVB37_06760.
3. N-Acetylmuramate => N-Acetylmuramic acid alpha-1-phosphate. N-Acetylmuramate + ATP <=> N-Acetylmuramic acid alpha-1-phosphate + ADP (R11024, EC 2.7.1.221). Catalysed by N-acetylmuramate 1-kinase: DVB37_03820.
4. N-Acetylmuramic acid alpha-1-phosphate => UDP-N-acetylmuramate. N-Acetylmuramic acid alpha-1-phosphate + UTP <=> UDP-N-acetylmuramate + Diphosphate (R11025, EC 2.7.7.99). Catalysed by N-acetyl-alpha-D-muramate 1-phosphate uridylyltransferase: DVB37_03815.

## Reaction sequence 3
1. D-Fructose 6-phosphate <=> D-Mannose 6-phosphate. D-Mannose 6-phosphate <=> D-Fructose 6-phosphate (R00772, EC 5.3.1.8). Catalysed by mannose-1-phosphate guanylyltransferase / mannose-6-phosphate isomerase: DVB37_18150.
2. D-Mannose 6-phosphate <=> D-Mannose 1-phosphate (R01818, EC 5.4.2.8). Catalysed by phosphomannomutase / phosphoglucomutase: DVB37_18125, DVB37_24075.
3. D-Mannose 1-phosphate <=> GDP-mannose. GTP + D-Mannose 1-phosphate <=> Diphosphate + GDP-mannose (R00885, EC 2.7.7.13). Catalysed by mannose-1-phosphate guanylyltransferase / mannose-6-phosphate isomerase: DVB37_18150.

## Reaction sequence 4
1. UDP-glucose <=> UDP-alpha-D-galactose (R00291, EC 5.1.3.2). Catalysed by UDP-glucose 4-epimerase: galE (DVB37_18115), DVB37_27135.
2. UDP-alpha-D-galactose <=> UDP-alpha-D-galactofuranose (R00505, EC 5.4.99.9). Catalysed by UDP-galactopyranose mutase: glf (DVB37_19865).

## Reaction sequence 5 (genes listed for only part of it)
1. alpha-D-Glucose => alpha-D-Glucose 6-phosphate. Reaction R01786 or R02189. No gene is listed for this step.
2. alpha-D-Glucose 6-phosphate <=> D-Glucose 1-phosphate. D-Glucose 1-phosphate <=> alpha-D-Glucose 6-phosphate (R00959, EC 5.4.2.2). Catalysed by phosphomannomutase / phosphoglucomutase: DVB37_18125, DVB37_24075.
3. D-Glucose 1-phosphate <=> UDP-glucose. UTP + D-Glucose 1-phosphate <=> Diphosphate + UDP-glucose (R00289, EC 2.7.7.9). Catalysed by UTP--glucose-1-phosphate uridylyltransferase: galU (DVB37_04490), galU (DVB37_19845).

## Reaction sequence 6 (genes listed for only part of it)
1. UDP-glucose => UDP-glucuronate. UDP-glucose + H2O + 2 NAD+ <=> UDP-glucuronate + 2 NADH + 2 H+ (R00286, EC 1.1.1.22). Catalysed by UDPglucose 6-dehydrogenase: DVB37_01100.
2. UDP-glucuronate => UDP-D-xylose. UDP-glucuronate <=> UDP-D-xylose + CO2 (R01384, EC 4.1.1.35). Catalysed by UDP-glucuronate decarboxylase: DVB37_19760.
3. UDP-D-xylose <=> UDP-L-arabinose. Reaction R01473. No gene is listed for this step.

## Further reactions
* UDP-N-acetyl-alpha-D-glucosamine <=> UDP-N-acetyl-D-galactosamine (R00418, EC 5.1.3.7). Catalysed by UDP-N-acetylglucosamine/UDP-N-acetyl-alpha-D-glucosaminouronate 4-epimerase: tviC (DVB37_24115).
* UDP-N-acetyl-alpha-D-glucosamine <=> UDP-N-acetyl-D-mannosamine (R00420, EC 5.1.3.14). Catalysed by UDP-N-acetylglucosamine 2-epimerase (non-hydrolysing): DVB37_06730.
* N-Acetyl-D-glucosamine => N-Acetyl-alpha-D-glucosamine 1-phosphate. N-Acetyl-D-glucosamine + ATP <=> N-Acetyl-alpha-D-glucosamine 1-phosphate + ADP (R08968, EC 2.7.1.162, 2.7.1.-). Catalysed by N-acetylmuramate 1-kinase: DVB37_03820.
* Chitobiose => N-Acetyl-D-glucosamine. Chitobiose + H2O <=> 2 N-Acetyl-D-glucosamine (R00022, EC 3.2.1.52). Catalysed by beta-N-acetylhexosaminidase: DVB37_17635.
* alpha-D-Glucose 6-phosphate <=> beta-D-Fructose 6-phosphate (R02740, EC 5.3.1.9). Catalysed by glucose-6-phosphate isomerase: DVB37_18120, DVB37_24080, DVB37_27325.
* alpha-D-Glucose 6-phosphate <=> D-Fructose 6-phosphate (R13199, EC 5.3.1.9). Catalysed by glucose-6-phosphate isomerase: DVB37_18120, DVB37_24080, DVB37_27325.
* D-Glucose 1-phosphate => dTDP-glucose. dTTP + D-Glucose 1-phosphate <=> Diphosphate + dTDP-glucose (R02328, EC 2.7.7.24). Catalysed by glucose-1-phosphate thymidylyltransferase: rfbA (DVB37_27115).
* UDP-L-arabinose <=> UDP-L-arabinofuranose (R09009, EC 5.4.99.9). Catalysed by UDP-galactopyranose mutase: glf.
* D-Mannose => D-Mannose 6-phosphate. Protein N(pi)-phospho-L-histidine + D-Mannose <=> Protein histidine + D-Mannose 6-phosphate (R02630, EC 2.7.1.191). Catalysed by mannose PTS system EIIA component: DVB37_09030.

This pathway is Amino sugar and nucleotide sugar metabolism - Achromobacter sp. B7.
KEGG pathway achb00520
Class: Metabolism > Glycan biosynthesis and metabolism

## Modules complete in this genome
* UDP-GlcNAc biosynthesis, prokaryotes, Fru-6P => UDP-GlcNAc (M00909)
* UDP-MurNAc biosynthesis, Fru-6P => UDP-MurNAc (M00995)
* UDP-MurNAc biosynthesis, anhMurNAc => UDP-MurNAc (M00996)
* UDP-Galf biosynthesis, UDP-Glc => UDP-Galf (M01004)
* GDP-Man biosynthesis, Fru-6P => GDP-Man (M01000)
